beta-Alanine metabolism - Methylorubrum populi
KEGG pathway mpo00410
Organism: Methylorubrum populi (Prokaryotes > Bacteria > Alphaproteobacteria > Methylorubrum)
Genes are placed on KEGG's reference pathway by orthology. The organism may not use every step.
Class: Metabolism > Metabolism of other amino acids

## Reactions
* Propenoyl-CoA <=> 3-Hydroxypropionyl-CoA. 3-Hydroxypropionyl-CoA <=> Propenoyl-CoA + H2O (R03045, EC 4.2.1.17). Catalysed by enoyl-CoA hydratase: Mpop_1276; 3-hydroxyacyl-CoA dehydrogenase / enoyl-CoA hydratase / 3-hydroxybutyryl-CoA epimerase: Mpop_3437.
* 3-Oxopropanoate => Acetyl-CoA. 3-Oxopropanoate + CoA + NAD+ <=> Acetyl-CoA + CO2 + NADH + H+ (R00705, EC 1.2.1.18, 1.2.1.27). Catalysed by malonate-semialdehyde dehydrogenase (acetylating) / methylmalonate-semialdehyde dehydrogenase: Mpop_4215.
* 3-Oxopropanoate => Acetyl-CoA. 3-Oxopropanoate + CoA + NADP+ <=> Acetyl-CoA + CO2 + NADPH + H+ (R00706, EC 1.2.1.18). Catalysed by malonate-semialdehyde dehydrogenase (acetylating) / methylmalonate-semialdehyde dehydrogenase: Mpop_4215.
* beta-Alanine => Pantothenate. ATP + (R)-Pantoate + beta-Alanine <=> AMP + Diphosphate + Pantothenate (R02473, EC 6.3.2.1). Catalysed by pantoate--beta-alanine ligase: Mpop_2196.
* Malonyl-CoA => Acetyl-CoA. Malonyl-CoA <=> Acetyl-CoA + CO2 (R00233, EC 4.1.1.9). Catalysed by malonyl-CoA decarboxylase: Mpop_5267.
* 3-Ureidopropionate <=> beta-Alanine. 3-Ureidopropionate + H2O <=> beta-Alanine + CO2 + Ammonia (R00905, EC 3.5.1.6). Catalysed by beta-ureidopropionase / N-carbamoyl-L-amino-acid hydrolase: Mpop_4007.
* 3-Aminopropanal => beta-Alanine. 3-Aminopropanal + NAD+ + H2O <=> beta-Alanine + NADH + H+ (R00904, EC 1.2.1.3). Catalysed by aldehyde dehydrogenase (NAD+): Mpop_1251.
* 4-Aminobutyraldehyde => 4-Aminobutanoate. 4-Aminobutyraldehyde + NAD+ + H2O <=> 4-Aminobutanoate + NADH + H+ (R02549, EC 1.2.1.3). Catalysed by aldehyde dehydrogenase (NAD+): Mpop_1251.
